EMBL GEMs Zimmermannella faecalis ATCC 13722 B187: Glycine and Serine Metabolism
Organism: Zimmermannella faecalis ATCC 13722 B187
10 reactions and 11 genes.
The model file names no subsystems; reactions are grouped by the subsystem or pathway that their identifiers have in BiGG, VMH, KEGG or MetaCyc, so a group may be only a fragment of its pathway.

1. D-serine dehydrogenase
   Nicotinamide adenine dinucleotide phosphate + D-Serine <=> 2-Aminomalonate semialdehyde + H+ + Nicotinamide adenine dinucleotide phosphate - reduced  (cytosol)
   Genes: WP_019619451.1 or WP_051082904.1

2. L-serine dehydrogenase, EC 1.1.1.276
   Nicotinamide adenine dinucleotide phosphate + L-Serine <=> 2-Aminomalonate semialdehyde + H+ + Nicotinamide adenine dinucleotide phosphate - reduced  (cytosol)
   Genes: WP_019619451.1 or WP_051082904.1

3. Glycerate kinase, EC 2.7.1.31
   ATP + (R)-Glycerate => D-Glycerate 2-phosphate + ADP + H+  (cytosol)
   Genes: WP_026339623.1

4. Phosphoglycerate dehydrogenase, EC 1.1.1.95
   3-Phospho-D-glycerate + Nicotinamide adenine dinucleotide => 3-Phosphohydroxypyruvate + H+ + Nicotinamide adenine dinucleotide - reduced  (cytosol)
   Genes: WP_019618014.1 or WP_019618739.1 or WP_019619288.1

5. Phosphoserine transaminase, EC 2.6.1.52
   3-Phosphohydroxypyruvate + L-Glutamate => 2-Oxoglutarate + O-Phospho-L-serine  (cytosol)
   Genes: WP_026339763.1

6. Phosphoserine phosphatase (L-serine), EC 3.1.3.3
   H2O + O-Phospho-L-serine => Phosphate + L-Serine  (cytosol)
   Genes: WP_019617578.1

7. Glycine hydroxymethyltransferase, reversible, EC 2.1.2.1
   L-Serine + 5,6,7,8-Tetrahydrofolate <=> Glycine + H2O + 5,10-Methylenetetrahydrofolate  (cytosol)
   Genes: WP_019618960.1

8. Glycine C-acetyltransferase, EC 2.3.1.37
   Acetyl-CoA + Glycine <=> L-2-Amino-3-oxobutanoate + Coenzyme A  (cytosol)

9. L-serine deaminase, EC 4.3.1.19
   L-Serine => Ammonium + Pyruvate  (cytosol)
   Genes: WP_019619483.1 or WP_083919560.1

10. D-serine deaminase, EC 4.3.1.18
   D-Serine => Ammonium + Pyruvate  (cytosol)
   Genes: WP_083919560.1

Genes: WP_019619451.1, WP_051082904.1, WP_019618960.1, WP_026339623.1, WP_019618014.1, WP_019618739.1, WP_019619288.1, WP_026339763.1, WP_019617578.1, WP_083919560.1, WP_019619483.1